AGORA2 Bacteroides thetaiotaomicron 3731: Peptide metabolism
Organism: Bacteroides thetaiotaomicron 3731
18 reactions and 4 genes.

- L-alanyl-L-aspartate + H2O ⇌ L-alanine + L-aspartate in the cytosol. Hydrolysis of L-alanyl-L-aspartate (EC 3.4.11.23), encoded by (Bacteroides_thetaiotaomicron_3731.RAST.CDS.2424 or Bacteroides_thetaiotaomicron_3731.RAST.CDS.1519) or (Bacteroides_thetaiotaomicron_3731.RAST.CDS.2274 or Bacteroides_thetaiotaomicron_3731.RAST.CDS.1164).
- L-alanyl-L-glutamine + H2O ⇌ L-alanine + L-glutamine in the cytosol. Hydrolysis of L-alanyl-L-glutamine (EC 3.4.11.23), encoded by (Bacteroides_thetaiotaomicron_3731.RAST.CDS.1519 or Bacteroides_thetaiotaomicron_3731.RAST.CDS.2424) or (Bacteroides_thetaiotaomicron_3731.RAST.CDS.1164 or Bacteroides_thetaiotaomicron_3731.RAST.CDS.2274).
- L-alanyl-L-glutamate + H2O ⇌ L-alanine + L-glutamate in the cytosol. Hydrolysis of L-alanyl-L-glutamate (EC 3.4.11.23), encoded by (Bacteroides_thetaiotaomicron_3731.RAST.CDS.1519 or Bacteroides_thetaiotaomicron_3731.RAST.CDS.2424) or (Bacteroides_thetaiotaomicron_3731.RAST.CDS.1164 or Bacteroides_thetaiotaomicron_3731.RAST.CDS.2274).
- L-alanylglycine + H2O ⇌ L-alanine + Glycine in the cytosol. Hydrolysis of L-alanylglycine (EC 3.4.11.23), encoded by (Bacteroides_thetaiotaomicron_3731.RAST.CDS.1519 or Bacteroides_thetaiotaomicron_3731.RAST.CDS.2424) or (Bacteroides_thetaiotaomicron_3731.RAST.CDS.1164 or Bacteroides_thetaiotaomicron_3731.RAST.CDS.2274).
- L-alanyl-L-histidine + H2O ⇌ L-alanine + L-histidine in the cytosol. Hydrolysis of L-alanyl-L-histidine (EC 3.4.11.23), encoded by (Bacteroides_thetaiotaomicron_3731.RAST.CDS.1519 or Bacteroides_thetaiotaomicron_3731.RAST.CDS.2424) or (Bacteroides_thetaiotaomicron_3731.RAST.CDS.1164 or Bacteroides_thetaiotaomicron_3731.RAST.CDS.2274).
- L-alanyl-L-leucine + H2O ⇌ L-alanine + L-leucine in the cytosol. Hydrolysis of L-alanyl-L-leucine (EC 3.4.11.23), encoded by (Bacteroides_thetaiotaomicron_3731.RAST.CDS.2424 or Bacteroides_thetaiotaomicron_3731.RAST.CDS.1519) or (Bacteroides_thetaiotaomicron_3731.RAST.CDS.1164 or Bacteroides_thetaiotaomicron_3731.RAST.CDS.2274).
- L-alanyl-L-threonine + H2O ⇌ L-alanine + L-threonine in the cytosol. Hydrolysis of L-alanyl-L-threonine (EC 3.4.11.23), encoded by (Bacteroides_thetaiotaomicron_3731.RAST.CDS.2424 or Bacteroides_thetaiotaomicron_3731.RAST.CDS.1519) or (Bacteroides_thetaiotaomicron_3731.RAST.CDS.1164 or Bacteroides_thetaiotaomicron_3731.RAST.CDS.2274).
- H2O + L-methionyl-L-alanine ⇌ L-alanine + L-methionine in the cytosol. Hydrolysis of L-methionyl-L-alanine (EC 3.4.11.23), encoded by (Bacteroides_thetaiotaomicron_3731.RAST.CDS.1519 or Bacteroides_thetaiotaomicron_3731.RAST.CDS.2424) or (Bacteroides_thetaiotaomicron_3731.RAST.CDS.2274 or Bacteroides_thetaiotaomicron_3731.RAST.CDS.1164).
- Glycyl-L-methionine + H2O ⇌ Glycine + L-methionine in the cytosol. Hydrolysis of Glycyl-L-methionine (EC 3.4.11.23), encoded by (Bacteroides_thetaiotaomicron_3731.RAST.CDS.2424 or Bacteroides_thetaiotaomicron_3731.RAST.CDS.1519) or (Bacteroides_thetaiotaomicron_3731.RAST.CDS.1164 or Bacteroides_thetaiotaomicron_3731.RAST.CDS.2274).
- Glycyl-L-asparagine + H2O ⇌ L-asparagine + Glycine in the cytosol. Hydrolysis of Glycyl-L-asparagine (EC 3.4.11.23), encoded by (Bacteroides_thetaiotaomicron_3731.RAST.CDS.2424 or Bacteroides_thetaiotaomicron_3731.RAST.CDS.1519) or (Bacteroides_thetaiotaomicron_3731.RAST.CDS.2274 or Bacteroides_thetaiotaomicron_3731.RAST.CDS.1164).
- Glycyl-L-aspartate + H2O ⇌ L-aspartate + Glycine in the cytosol. Hydrolysis of Glycyl-L-aspartate (EC 3.4.11.23), encoded by (Bacteroides_thetaiotaomicron_3731.RAST.CDS.1519 or Bacteroides_thetaiotaomicron_3731.RAST.CDS.2424) or (Bacteroides_thetaiotaomicron_3731.RAST.CDS.2274 or Bacteroides_thetaiotaomicron_3731.RAST.CDS.1164).
- Glycyl-L-glutamine + H2O ⇌ L-glutamine + Glycine in the cytosol. Hydrolysis of Glycyl-L-glutamine (EC 3.4.11.23), encoded by (Bacteroides_thetaiotaomicron_3731.RAST.CDS.2424 or Bacteroides_thetaiotaomicron_3731.RAST.CDS.1519) or (Bacteroides_thetaiotaomicron_3731.RAST.CDS.2274 or Bacteroides_thetaiotaomicron_3731.RAST.CDS.1164).
- Glycyl-L-glutamate + H2O ⇌ L-glutamate + Glycine in the cytosol. Hydrolysis of Glycyl-L-glutamate (EC 3.4.11.23), encoded by (Bacteroides_thetaiotaomicron_3731.RAST.CDS.1519 or Bacteroides_thetaiotaomicron_3731.RAST.CDS.2424) or (Bacteroides_thetaiotaomicron_3731.RAST.CDS.2274 or Bacteroides_thetaiotaomicron_3731.RAST.CDS.1164).
- Glycylleucine + H2O ⇌ Glycine + L-leucine in the cytosol. Hydrolysis of Glycylleucine (EC 3.4.11.2), encoded by (Bacteroides_thetaiotaomicron_3731.RAST.CDS.1519 or Bacteroides_thetaiotaomicron_3731.RAST.CDS.2424) or (Bacteroides_thetaiotaomicron_3731.RAST.CDS.2274 or Bacteroides_thetaiotaomicron_3731.RAST.CDS.1164).
- Glycylphenylalanine + H2O ⇌ Glycine + L-phenylalanine in the cytosol. Hydrolysis of Glycylphenylalanine (EC 3.4.11.2), encoded by (Bacteroides_thetaiotaomicron_3731.RAST.CDS.1519 or Bacteroides_thetaiotaomicron_3731.RAST.CDS.2424) or (Bacteroides_thetaiotaomicron_3731.RAST.CDS.2274 or Bacteroides_thetaiotaomicron_3731.RAST.CDS.1164).
- Glycylproline + H2O ⇌ Glycine + L-proline in the cytosol. Hydrolysis of Prolylglycine (EC 3.4.13.18), encoded by (Bacteroides_thetaiotaomicron_3731.RAST.CDS.1519 or Bacteroides_thetaiotaomicron_3731.RAST.CDS.2424) or (Bacteroides_thetaiotaomicron_3731.RAST.CDS.1164 or Bacteroides_thetaiotaomicron_3731.RAST.CDS.2274).
- Glycyl-L-tyrosine + H2O ⇌ Glycine + L-tyrosine in the cytosol. Hydrolysis of Glycyl-L-tyrosine (EC 3.4.11.23), encoded by (Bacteroides_thetaiotaomicron_3731.RAST.CDS.2424 or Bacteroides_thetaiotaomicron_3731.RAST.CDS.1519) or (Bacteroides_thetaiotaomicron_3731.RAST.CDS.2274 or Bacteroides_thetaiotaomicron_3731.RAST.CDS.1164).
- Gly-Cys + H2O → L-cysteine + Glycine in the cytosol. Gly-Cys aminopeptidase, encoded by (Bacteroides_thetaiotaomicron_3731.RAST.CDS.2424 or Bacteroides_thetaiotaomicron_3731.RAST.CDS.1519) or (Bacteroides_thetaiotaomicron_3731.RAST.CDS.1164 or Bacteroides_thetaiotaomicron_3731.RAST.CDS.2274).